# Cell cycle organisation > cell cycle control > regulation > MuvB/DREAM regulatory complexes

Organism: Phyllostachys edulis
Source: MapMan bin assignment (PLAZA 5.0)

Cell cycle organisation > cell cycle control > regulation > MuvB/DREAM regulatory complexes > component ALY (4):
PH02Gene06308, PH02Gene14930, PH02Gene34292, PH02Gene40452

Cell cycle organisation > cell cycle control > regulation > MuvB/DREAM regulatory complexes > component LIN52-like (4):
PH02Gene04752, PH02Gene18571, PH02Gene32425, PH02Gene35539

Cell cycle organisation > cell cycle control > regulation > MuvB/DREAM regulatory complexes > component TCX5/6 (6):
- PH02Gene00783
- PH02Gene34347
- PH02Gene44610
- PH02Gene49268
- PH02Gene42648
- PH02Gene21071

Cell cycle organisation > cell cycle control > regulation > MuvB/DREAM regulatory complexes > E2F-DP dimer (15):
PH02Gene03595, PH02Gene07670, PH02Gene07950, PH02Gene09693, PH02Gene10996, PH02Gene20868, PH02Gene26414, PH02Gene30693, PH02Gene31148, PH02Gene34005, PH02Gene34520, PH02Gene39656, PH02Gene41928, PH02Gene43370, PH02Gene43494

Identifier: 13.1.2.1
Parent bin: Cell cycle organisation > cell cycle control > regulation
Child terms with annotated genes: Cell cycle organisation > cell cycle control > regulation > MuvB/DREAM regulatory complexes > component ALY (4); Cell cycle organisation > cell cycle control > regulation > MuvB/DREAM regulatory complexes > component LIN52-like (4); Cell cycle organisation > cell cycle control > regulation > MuvB/DREAM regulatory complexes > component TCX5/6 (6); Cell cycle organisation > cell cycle control > regulation > MuvB/DREAM regulatory complexes > E2F-DP dimer (15)
